L-leucine degradation in Aspergillus oryzae RIB40

Class: Amino-acid degradation. Proteins placed by automatic annotation (unreviewed entries).

Sub-pathway: (S)-3-hydroxy-3-methylglutaryl-CoA from 3-isovaleryl-CoA
Step 2 of 3: methylcrotonoyl-CoA carboxylase (EC 6.4.1.4). Genes: AO090020000492 (Q2U451)
  3-methylbut-2-enoyl-CoA + hydrogencarbonate + ATP = 3-methyl-(2E)-glutaconyl-CoA + ADP + phosphate + H(+) [RHEA:13589]
